Organism: Cryptococcus wingfieldii CBS 7118. Proteins placed by automatic annotation (unreviewed entries).

Sub-pathway: (S)-malate from isocitrate
Step 2 of 2: malate synthase (EC 2.3.3.9). Genes: L198_07179 (A0A1E3IE00)
  glyoxylate + acetyl-CoA + H2O = (S)-malate + CoA + H(+) [RHEA:18181]

Pathway: glyoxylate cycle (carbohydrate metabolism) in Cryptococcus wingfieldii CBS 7118.
